Roseburia intestinalis XB6B4

Carbohydrate-active enzymes of this genome, by CAZy family (locus or protein name [GenBank protein]).
Taxonomy ID: 718255
Lineage: cellular organisms; Bacteria; Bacillati; Bacillota; Clostridia; Lachnospirales; Lachnospiraceae; Roseburia; Roseburia intestinalis
Glycoside Hydrolases (GH) in 119 proteins; GlycosylTransferases (GT) in 49 proteins; Carbohydrate Esterases (CE) in 10 proteins; Carbohydrate-Binding Modules (CBM) in 17 proteins

GH1
  RO1_18130 [CBL12378.1]
GH2
  RO1_28130 [CBL13227.1]
  RO1_08710 [CBL11557.1]
  RO1_10620 [CBL11718.1]
  RO1_22110 [CBL12719.1]
  RO1_26480 [CBL13098.1]
  RO1_36470 [CBL13897.1]
  RO1_39640 [CBL14176.1]
  RO1_22020 [CBL12712.1]
GH3
  RO1_03390 [CBL11125.1]
  RO1_07090 [CBL11432.1]
  RO1_17480 [CBL12317.1]
  RO1_19090 [CBL12457.1]
  RO1_24560 [CBL12929.1]
  RO1_26300 [CBL13080.1]
  RO1_35910 [CBL13846.1]
  RO1_35980 [CBL13852.1]
  RO1_36010 [CBL13855.1]
  RO1_41100 [CBL14295.1]
  RO1_41110 [CBL14296.1]
  RO1_41410 [CBL14322.1]
  RO1_03500 [CBL11133.1]
  RO1_03610 [CBL11141.1]
  RO1_07030 [CBL11427.1]
  RO1_07100 [CBL11433.1]
  RO1_10350 [CBL11697.1]
  RO1_36000 (fragment) [CBL13854.1]
  RO1_36040 (fragment) [CBL13858.1]
GH5
  RO1_39790 [CBL14187.1]
GH8
  RO1_26360 [CBL13086.1]
GH13
  RO1_09750 [CBL11642.1]
  RO1_21230 [CBL12650.1]
  RO1_31240 [CBL13462.1]
  RO1_31270 [CBL13465.1]
  RO1_38940 [CBL14115.1]
  RO1_25110 [CBL12978.1]
  RO1_25660 (fragment) [CBL13023.1]
  RO1_30550 [CBL13402.1]
GH18
  RO1_31920 [CBL13521.1]
GH20
  RO1_41420 [CBL14323.1]
GH23
  RO1_03900 [CBL11165.1]
  RO1_32770 [CBL13594.1]
  RO1_43070 [CBL14462.1]
GH25
  RO1_37990 [CBL14028.1]
GH27
  RO1_22250 [CBL12733.1]
GH28
  RO1_13650 [CBL11994.1]
GH29
  RO1_12820 [CBL11915.1]
GH31
  RO1_07710 [CBL11476.1]
  RO1_10340 [CBL11696.1]
  RO1_25650 [CBL13022.1]
  RO1_36620 [CBL13912.1]
GH32
  RO1_31250 [CBL13463.1]
GH35
  RO1_22090 [CBL12717.1]
  RO1_36030 (fragment) [CBL13857.1]
GH36
  RO1_18030 [CBL12368.1]
  RO1_31280 [CBL13466.1]
  RO1_10650 [CBL11721.1]
GH38
  RO1_08700 [CBL11556.1]
  RO1_41390 [CBL14320.1]
  RO1_41300 [CBL14311.1]
GH39
  RO1_03440 [CBL11129.1]
  RO1_30310 [CBL13383.1]
GH42
  RO1_12810 [CBL11914.1]
  RO1_26290 [CBL13079.1]
GH43
  RO1_22100 [CBL12718.1]
  RO1_38020 [CBL14030.1]
  RO1_38040 [CBL14032.1]
GH43+CBM91
  RO1_03210 [CBL11111.1]
  RO1_13620 [CBL11991.1]
  RO1_13630 [CBL11992.1]
  RO1_14860 [CBL12098.1]
  RO1_26390 [CBL13089.1]
  RO1_29910 [CBL13352.1]
GH51
  RO1_30060 [CBL13366.1]
  RO1_38050 [CBL14033.1]
  RO1_38340 [CBL14059.1]
  RO1_08620 [CBL11548.1]
  RO1_30340 [CBL13385.1]
GH51+GH43
  RO1_30110 [CBL13371.1]
GH53
  RO1_26490 [CBL13099.1]
GH63
  RO1_22230 [CBL12731.1]
GH74
  RO1_07700 [CBL11475.1]
GH77
  RO1_10860 [CBL11740.1]
  RO1_25150 [CBL12980.1]
GH78
  RO1_07080 [CBL11431.1]
  RO1_21990 [CBL12709.1]
  RO1_35930 [CBL13848.1]
  RO1_35950 [CBL13849.1]
GH85+CBM32
  RO1_41310 [CBL14312.1]
GH88
  RO1_22000 [CBL12710.1]
GH94
  RO1_02960 [CBL11091.1]
  RO1_08790 [CBL11564.1]
  RO1_08800 [CBL11565.1]
  RO1_07060 [CBL11429.1]
GH105
  RO1_13740 [CBL12002.1]
GH112
  RO1_13220 [CBL11952.1]
GH113
  RO1_18000 [CBL12365.1]
GH115
  RO1_26370 [CBL13087.1]
GH120
  RO1_29850 [CBL13348.1]
  RO1_30100 [CBL13370.1]
GH125
  RO1_41290 [CBL14310.1]
GH127
  RO1_38290 [CBL14054.1]
  RO1_22240 [CBL12732.1]
GH130
  RO1_18090 [CBL12374.1]
  RO1_39780 [CBL14186.1]
  RO1_18100 [CBL12375.1]
  RO1_41360 [CBL14317.1]
GH136
  RO1_13270 [CBL11957.1]
GH166
  RO1_02530 [CBL11057.1]
GH172
  RO1_04400 [CBL11208.1]
GH190
  RO1_17870 [CBL12352.1]
GHnc
  RO1_34990 [CBL13779.1]
GT2
  RO1_21330 [CBL12656.1]
  RO1_20120 [CBL12551.1]
  RO1_20700 [CBL12602.1]
  RO1_20710 [CBL12603.1]
  RO1_21060 [CBL12634.1]
  RO1_34920 [CBL13772.1]
  RO1_11760 [CBL11821.1]
  RO1_11780 [CBL11823.1]
  RO1_11810 [CBL11826.1]
  RO1_20080 [CBL12548.1]
  RO1_21030 [CBL12631.1]
  RO1_29390 (fragment) [CBL13315.1]
  RO1_35000 (fragment) [CBL13780.1]
  RO1_35010 (fragment) [CBL13781.1]
  RO1_35360 (fragment) [CBL13806.1]
  RO1_35370 (fragment) [CBL13807.1]
  RO1_42720 (fragment) [CBL14430.1]
GT2+GT2
  RO1_21020 [CBL12630.1]
GT4
  RO1_34860 [CBL13767.1]
  RO1_11700 (fragment) [CBL11816.1]
  RO1_11710 (fragment) [CBL11817.1]
  RO1_11750 [CBL11820.1]
  RO1_34870 [CBL13768.1]
  RO1_34880 [CBL13769.1]
  RO1_35340 (fragment) [CBL13805.1]
GT5
  RO1_12540 [CBL11889.1]
  RO1_14950 [CBL12104.1]
GT11
  RO1_20860 [CBL12617.1]
GT23
  RO1_20880 [CBL12619.1]
GT26
  RO1_20890 [CBL12620.1]
GT28
  RO1_32160 [CBL13543.1]
  RO1_38260 [CBL14051.1]
GT35
  RO1_03820 [CBL11159.1]
  RO1_21540 [CBL12671.1]
GT51
  RO1_16170 [CBL12211.1]
  RO1_41460 [CBL14325.1]
GT111
  RO1_12310 [CBL11870.1]
GT111+GT8
  RO1_35410 [CBL13811.1]
  RO1_35430 [CBL13813.1]
GT113
  RO1_20760 [CBL12608.1]
GT119
  RO1_11530 [CBL11802.1]
  RO1_14530 [CBL12068.1]
  RO1_13400 [CBL11969.1]
GT125
  RO1_34850 [CBL13766.1]
  RO1_20750 [CBL12607.1]
GTnc
  RO1_16300 [CBL12223.1]
  RO1_34900 [CBL13771.1]
CE2
  RO1_18110 [CBL12376.1]
CE4
  RO1_05060 [CBL11262.1]
  RO1_09780 [CBL11645.1]
  RO1_21380 [CBL12660.1]
  RO1_07380 [CBL11453.1]
CE8
  RO1_02500 [CBL11054.1]
CE9
  RO1_19440 (fragment) [CBL12490.1]
  RO1_19450 (fragment) [CBL12491.1]
CE12
  RO1_13610 [CBL11990.1]
CE17
  RO1_18120 [CBL12377.1]
CBM27+GH26+CBM23
  RO1_41120 [CBL14297.1]
CBM34+GH13
  RO1_37230 [CBL13964.1]
CBM48+GH13
  RO1_02480 [CBL11052.1]
  RO1_25680 [CBL13024.1]
  RO1_31890 [CBL13518.1]
CBM50
  RO1_34300 [CBL13717.1]
CBM86+CBM22+GH10+CBM9
  RO1_31190 [CBL13458.1]